S-methyl-5'-thioadenosine degradation I

Organism: Micromonas pusilla CCMP1545
Source: MpusillaCyc enzyme list, placed on PMN pathways by enzyme name (computationally predicted pathway/genome database)

Reactions in order:
1. S-methyl-5'-thioadenosine + H2O => 5-(methylsulfanyl)-D-ribose + adenine (EC 3.2.2.9, 3.2.2.16; METHYLTHIOADENOSINE-NUCLEOSIDASE-RXN)
   no enzyme is linked to this step in the database
2. ATP + 5-(methylsulfanyl)-D-ribose => H+ + ADP + S-methyl-5-thio-α-D-ribose 1-phosphate (EC 2.7.1.100; 5-METHYLTHIORIBOSE-KINASE-RXN)
   enzyme: MTR kinase, encoded by MICPUC2.EUGENE.0000040680

Genes (1): MICPUC2.EUGENE.0000040680

Identifier: PWY-6754
Pathway class: S-methyl-5'-thioadenosine Degradation
Part of: L-methionine salvage cycle I (bacteria and plants); L-methionine salvage cycle II (plants)
Linked pathways: S-methyl-5'-thioadenosine -> spermine biosynthesis -> spermidine biosynthesis I
Evidence in the reference record: experimental
References: PMID 15557090

Summary (from the reference record of this pathway):
General Background S-methyl-5'-thioadenosine (MTA) is a side product in the biosynthesis of several important compounds. An important case is polyamine synthesis, where L-methionine is consumed through the utilization of S-adenosyl-L-methionine (SAM) in a reaction that releases MTA (see the pathway superpathway of polyamine biosynthesis II). MTA is a strong inhibitor of polyamine biosynthesis and transmethylation reactions, and its concentration needs to be tightly regulated. Another example is found in the pathogen Pseudomonas aeruginosa, where MTA is a by product in the synthesis of the autoinducer compounds PAI-1 and PAI-2 (see autoinducer AI-1 biosynthesis). To ensure that the pathways that produce MTA as a byproduct are not blocked, the organism must remove this compound. The most common way of achieving it is through the methionine salvage pathway, in which MTA is recycled through a series of reactions back to AMP and L-methionine. While the methionine salvage pathway is widely conserved, its initial steps, converting MTA to S-methyl-5-thio-α-D-ribose 1-phosphate, differ among microorganisms and plants (such as the bacteria Klebsiella pneumoniae [PMID 8694776] and Bacillus subtilis [PMID 12022921]), protozoans (such as Giardia intestinalis and Plasmodium falciparum [PMID 2854458]) and mammalian cells. The different routes employed by these organisms are described in the different pathways under S-methyl-5'-thioadenosine Degradation. About This Pathway This pathway is found mostly in bacteria and plants. In it MTA is degraded to S-methyl-5-thio-α-D-ribose 1-phosphate (MTRP) in two steps; MTA is initially cleaved to adenine and S-methyl-5-thio-D-ribose (MTR) by 5'-methylthioadenosine nucleosidase, followed by phosphorylation of MTR to MTRP by 5'-methylthioribose kinase.
